Aminoacyl-tRNA biosynthesis - Encephalitozoon intestinalis
KEGG pathway ein00970
Organism: Encephalitozoon intestinalis (Eukaryotes > Fungi > Fungi incertae sedis > Microsporidia)
Genes are placed on KEGG's reference pathway by orthology. The organism may not use every step.
Only part of this genome's gene assignments is listed here.
Class: Genetic Information Processing > Translation

## Reactions
  L-Arginine => L-Arginyl-tRNA(Arg). ATP + L-Arginine + tRNA(Arg) <=> AMP + Diphosphate + L-Arginyl-tRNA(Arg) (R03646, EC 6.1.1.19). Catalysed by arginyl-tRNA synthetase: Eint_080480.
  L-Glutamine => Glutaminyl-tRNA. ATP + L-Glutamine + tRNA(Gln) <=> AMP + Diphosphate + Glutaminyl-tRNA (R03652, EC 6.1.1.18). Catalysed by glutaminyl-tRNA synthetase: Eint_101410.
  L-Histidine => L-Histidyl-tRNA(His). ATP + L-Histidine + tRNA(His) <=> AMP + Diphosphate + L-Histidyl-tRNA(His) (R03655, EC 6.1.1.21). Catalysed by histidyl-tRNA synthetase: Eint_060540.
  L-Lysine => L-Lysyl-tRNA. ATP + L-Lysine + tRNA(Lys) <=> AMP + Diphosphate + L-Lysyl-tRNA (R03658, EC 6.1.1.6). Catalysed by lysyl-tRNA synthetase, class II: Eint_040530.
  L-Phenylalanine => L-Phenylalanyl-tRNA(Phe). ATP + L-Phenylalanine + tRNA(Phe) <=> AMP + Diphosphate + L-Phenylalanyl-tRNA(Phe) (R03660, EC 6.1.1.20). Catalysed by phenylalanyl-tRNA synthetase alpha chain: Eint_071630.
  L-Serine => L-Seryl-tRNA(Ser). ATP + L-Serine + tRNA(Ser) <=> AMP + Diphosphate + L-Seryl-tRNA(Ser) (R03662, EC 6.1.1.11). Catalysed by seryl-tRNA synthetase: Eint_040700.
  L-Threonine => L-Threonyl-tRNA(Thr). ATP + L-Threonine + tRNA(Thr) <=> AMP + Diphosphate + L-Threonyl-tRNA(Thr) (R03663, EC 6.1.1.3). Catalysed by threonyl-tRNA synthetase: Eint_071540.
  L-Aspartate => L-Aspartyl-tRNA(Asp). tRNA(Asp) + L-Aspartate + ATP <=> L-Aspartyl-tRNA(Asp) + Diphosphate + AMP (R05577, EC 6.1.1.12). Catalysed by aspartyl-tRNA synthetase: Eint_060710.
  L-Serine => L-Seryl-tRNA(Sec). ATP + L-Serine + tRNA(Sec) <=> AMP + Diphosphate + L-Seryl-tRNA(Sec) (R08218, EC 6.1.1.11). Catalysed by seryl-tRNA synthetase: Eint_040700.

## Other genes on the map
  Eint_061200: tRNA-Arg [K14219]
  Eint_081880: tRNA-Asn [K14220]
  Eint_080140: tRNA-Glu [K14224]
  Eint_040870: tRNA-Leu [K14228]
  Eint_081820: tRNA-Thr [K14234]
  Eint_080900: tRNA-Tyr [K14236]
